# N-Glycan biosynthesis - Galeopterus variegatus (Sunda flying lemur)
KEGG pathway gvr00510
Organism: Galeopterus variegatus (Sunda flying lemur) (Eukaryotes > Animals > Mammals > Dermoptera)
Genes are placed on KEGG's reference pathway by orthology. The organism may not use every step.
Class: Metabolism > Glycan biosynthesis and metabolism

N-glycans or asparagine-linked glycans are major constituents of glycoproteins in eukaryotes. N-glycans are covalently attached to asparagine with the consensus sequence of Asn-X-Ser/Thr by an N-glycosidic bond, GlcNAc b1- Asn. Biosynthesis of N-glycans begins on the cytoplasmic face of the ER membrane with the transferase reaction of UDP-GlcNAc and the lipid-like precursor P-Dol (dolichol phosphate) to generate GlcNAc a1- PP-Dol. After sequential addition of monosaccharides by ALG glycosyltransferases, the N-glycan precursor is attached by the OST (oligosaccharyltransferase) complex to the polypeptide chain that is being synthesized and translocated through the ER membrane. The protein-bound N-glycan precursor is subsequently trimmed, extended, and modified in the ER and Golgi by a complex series of reactions catalyzed by membrane-bound glycosidases and glycosyltransferases. N-glycans thus synthesized are classified into three types: high-mannose type, complex type, and hybrid type. Defects in N-glycan biosynthesis lead to a variety of human diseases known as congenital disorders of glycosylation.

N-glycan precursor biosynthesis (module M00055, complete in this genome):
(1) Dolichyl phosphate => N-Acetyl-D-glucosaminyldiphosphodolichol. UDP-N-acetyl-alpha-D-glucosamine + Dolichyl phosphate <=> UMP + N-Acetyl-D-glucosaminyldiphosphodolichol (R05969, EC 2.7.8.15). Catalysed by UDP-N-acetylglucosamine--dolichyl-phosphate N-acetylglucosaminephosphotransferase: DPAGT1 (103594662).
(2) N-Acetyl-D-glucosaminyldiphosphodolichol => N,N'-Chitobiosyldiphosphodolichol. UDP-N-acetyl-D-glucosamine + N-Acetyl-D-glucosaminyldiphosphodolichol <=> UDP + N,N'-Chitobiosyldiphosphodolichol (R05970, EC 2.4.1.141). Catalysed by beta-1,4-N-acetylglucosaminyltransferase: ALG13 (103594672); beta-1,4-N-acetylglucosaminyltransferase: 103609431.
(3) N,N'-Chitobiosyldiphosphodolichol => (GlcNAc)2 (Man)1 (PP-Dol)1. GDP-D-mannose + N,N'-Chitobiosyldiphosphodolichol <=> GDP + G00003 (R05972, EC 2.4.1.142). Catalysed by beta-1,4-mannosyltransferase: ALG1 (103587611).
(4) (GlcNAc)2 (Man)1 (PP-Dol)1 => (GlcNAc)2 (Man)2 (PP-Dol)1. GDP-D-mannose + G00003 <=> GDP + G00004 (R05973, EC 2.4.1.132). Catalysed by alpha-1,3/alpha-1,6-mannosyltransferase: ALG2 (103587309).
(5) (GlcNAc)2 (Man)2 (PP-Dol)1 => (GlcNAc)2 (Man)3 (PP-Dol)1. GDP-D-mannose + G00004 <=> GDP + G00005 (R06238, EC 2.4.1.257). Catalysed by alpha-1,3/alpha-1,6-mannosyltransferase: ALG2.
(6) (GlcNAc)2 (Man)3 (PP-Dol)1 => (GlcNAc)2 (Man)4 (PP-Dol)1. G00005 + GDP-D-mannose <=> G10526 + GDP (R06127, EC 2.4.1.131). Catalysed by alpha-1,2-mannosyltransferase: ALG11 (103584984).
(7) (GlcNAc)2 (Man)4 (PP-Dol)1 => (GlcNAc)2 (Man)5 (PP-Dol)1. G10526 + GDP-D-mannose <=> G00006 + GDP (R06128, EC 2.4.1.131). Catalysed by alpha-1,2-mannosyltransferase: ALG11.
(8) (GlcNAc)2 (Man)5 (PP-Dol)1 => (GlcNAc)2 (Man)6 (PP-Dol)1. Dolichyl phosphate D-mannose + G00006 <=> Dolichyl phosphate + G10595 (R06258, EC 2.4.1.258). Catalysed by alpha-1,3-mannosyltransferase: ALG3 (103593904).
(9) (GlcNAc)2 (Man)6 (PP-Dol)1 => (GlcNAc)2 (Man)7 (PP-Dol)1. Dolichyl phosphate D-mannose + G10595 <=> Dolichyl phosphate + G10596 (R06259, EC 2.4.1.259). Catalysed by alpha-1,2-mannosyltransferase: ALG9 (103594403).
(10) (GlcNAc)2 (Man)7 (PP-Dol)1 => (GlcNAc)2 (Man)8 (PP-Dol)1. Dolichyl phosphate D-mannose + G10596 <=> Dolichyl phosphate + G10597 (R06260, EC 2.4.1.260). Catalysed by alpha-1,6-mannosyltransferase: ALG12 (103587485).
(11) (GlcNAc)2 (Man)8 (PP-Dol)1 => (GlcNAc)2 (Man)9 (PP-Dol)1. Dolichyl phosphate D-mannose + G10597 <=> Dolichyl phosphate + G00007 (R06261, EC 2.4.1.261). Catalysed by alpha-1,2-mannosyltransferase: ALG9.
(12) From the substrate of step 1: Dolichyl phosphate => Dolichyl beta-D-glucosyl phosphate. UDP-glucose + Dolichyl phosphate <=> UDP + Dolichyl beta-D-glucosyl phosphate (R01005, EC 2.4.1.117). Catalysed by dolichyl-phosphate beta-glucosyltransferase: ALG5 (103600947).
(13) Dolichyl beta-D-glucosyl phosphate + (GlcNAc)2 (Man)9 (PP-Dol)1 => (Glc)1 (GlcNAc)2 (Man)9 (PP-Dol)1. Dolichyl D-glucosyl phosphate + G00007 <=> Dolichyl phosphate + G10598 (R06262, EC 2.4.1.267). Catalysed by alpha-1,3-glucosyltransferase: ALG6 (103593067).
(14) (Glc)1 (GlcNAc)2 (Man)9 (PP-Dol)1 => (Glc)2 (GlcNAc)2 (Man)9 (PP-Dol)1. Dolichyl D-glucosyl phosphate + G10598 <=> Dolichyl phosphate + G10599 (R06263, EC 2.4.1.265). Catalysed by alpha-1,3-glucosyltransferase: ALG8 (103585150).
(15) (Glc)2 (GlcNAc)2 (Man)9 (PP-Dol)1 => (Glc)3 (GlcNAc)2 (Man)9 (PP-Dol)1. Dolichyl D-glucosyl phosphate + G10599 <=> Dolichyl phosphate + G00008 (R06264, EC 2.4.1.256). Catalysed by alpha-1,2-glucosyltransferase: 103608718.

N-glycan biosynthesis, complex type (module M00075, complete in this genome):
(1) (GlcNAc)3 (Man)5 (Asn)1 => (GlcNAc)3 (Man)3 (Asn)1. G00013 + 2 H2O <=> G00014 + 2 alpha-D-Mannose (R05984, EC 3.2.1.114). Catalysed by alpha-mannosidase II: MAN2A2 (103583574), MAN2A1 (103596889).
(2) (GlcNAc)3 (Man)3 (Asn)1 => (GlcNAc)4 (Man)3 (Asn)1. UDP-N-acetyl-D-glucosamine + G00014 <=> UDP + G00015 (R05985, EC 2.4.1.143). Catalysed by alpha-1,6-mannosyl-glycoprotein beta-1,2-N-acetylglucosaminyltransferase: MGAT2 (103586055).
(3) (GlcNAc)4 (Man)3 (Asn)1 => (GlcNAc)5 (Man)3 (Asn)1. UDP-N-acetyl-D-glucosamine + G00015 <=> UDP + G00019 (R05986, EC 2.4.1.144). Catalysed by beta-1,4-mannosyl-glycoprotein beta-1,4-N-acetylglucosaminyltransferase: MGAT3 (103599291).
(4) From the product of step 2: (GlcNAc)4 (Man)3 (Asn)1 => (GlcNAc)5 (Man)3 (Asn)1. UDP-N-acetyl-D-glucosamine + G00015 <=> UDP + G00020 (R05987, EC 2.4.1.145). Catalysed by alpha-1,3-mannosylglycoprotein beta-1,4-N-acetylglucosaminyltransferase A/B: MGAT4D (103590936), MGAT4B (103600672), MGAT4A (103604025).
(5) (GlcNAc)5 (Man)3 (Asn)1 => (GlcNAc)6 (Man)3 (Asn)1. UDP-N-acetyl-D-glucosamine + G00020 <=> UDP + G00021 (R05991, EC 2.4.1.155). Catalysed by alpha-1,3(6)-mannosylglycoprotein beta-1,6-N-acetyl-glucosaminyltransferase: 103600145; mannosyl alpha-1,6-glycoprotein beta-1,6-N-acetyl-glucosaminyltransferase, isozyme B: MGAT5B (103606508).
(6) (GlcNAc)6 (Man)3 (Asn)1 => (GlcNAc)7 (Man)3 (Asn)1. UDP-N-acetyl-D-glucosamine + G00021 <=> UDP + G00022 (R05992, EC 2.4.1.201). Catalysed by alpha-1,3-mannosylglycoprotein beta-1,4-N-acetylglucosaminyltransferase C: 103594422, MGAT4C (103597100).
(7) From the product of step 2: (GlcNAc)4 (Man)3 (Asn)1 => Core fucose. GDP-L-fucose + G00015 <=> GDP + Core fucose (R05988, EC 2.4.1.68). Catalysed by glycoprotein 6-alpha-L-fucosyltransferase: FUT8 (103598645).
(8) Core fucose => (Gal)2 (GlcNAc)4 (LFuc)1 (Man)3 (Asn)1. 2 UDP-D-galactose + Core fucose <=> 2 UDP + G00017 (R05989, EC 2.4.1.38). Catalysed by beta-1,4-galactosyltransferase 1: B4GALT1 (103606522); beta-1,4-galactosyltransferase 2: B4GALT2 (103588643); beta-1,4-galactosyltransferase 3: B4GALT3 (103596573).
(9) (Gal)2 (GlcNAc)4 (LFuc)1 (Man)3 (Asn)1 => DS 3. 2 CMP-N-acetylneuraminate + G00017 <=> 2 CMP + DS 3 (R05990, EC 2.4.3.1). Catalysed by beta-galactoside alpha-2,6-sialyltransferase (sialyltransferase 1): ST6GAL1 (103609188).

N-glycan precursor trimming (module M00073, complete in this genome):
(1) (Glc)3 (GlcNAc)2 (Man)9 (Asn)1 => (Glc)2 (GlcNAc)2 (Man)9 (Asn)1. H2O + G00009 <=> beta-D-Glucose + G00171 (R05979, EC 3.2.1.106). Catalysed by mannosyl-oligosaccharide glucosidase: MOGS (103593854).
(2) (Glc)2 (GlcNAc)2 (Man)9 (Asn)1 => (Glc)1 (GlcNAc)2 (Man)9 (Asn)1. H2O + G00171 <=> D-Glucose + G00010 (R05980, EC 3.2.1.207). Catalysed by mannosyl-oligosaccharide alpha-1,3-glucosidase: GANAB (103591082).
(3) (Glc)1 (GlcNAc)2 (Man)9 (Asn)1 => (GlcNAc)2 (Man)9 (Asn)1. H2O + G00010 <=> D-Glucose + G00011 (R05981, EC 3.2.1.207). Catalysed by mannosyl-oligosaccharide alpha-1,3-glucosidase: GANAB.
(4) (GlcNAc)2 (Man)9 (Asn)1 => (GlcNAc)2 (Man)8 (Asn)1. H2O + G00011 <=> D-Mannose + G10694 (R06722, EC 3.2.1.209). Catalysed by endoplasmic reticulum Man9GlcNAc2 1,2-alpha-mannosidase: MAN1B1 (103593497).
(5) (GlcNAc)2 (Man)8 (Asn)1 => (GlcNAc)2 (Man)5 (Asn)1. G10694 + 3 H2O <=> G00012 + 3 D-Mannose (R12479, EC 3.2.1.113). Catalysed by mannosyl-oligosaccharide alpha-1,2-mannosidase: MAN1C1 (103590049), MAN1A1 (103599183).

Further reactions:
  (Glc)3 (GlcNAc)2 (Man)9 (PP-Dol)1 + Protein asparagine => Dolichyl diphosphate + (Glc)3 (GlcNAc)2 (Man)9 (Asn)1. Protein asparagine + G00008 <=> Dolichyl diphosphate + G00009 (R05976, EC 2.4.99.18). Catalysed by dolichyl-diphosphooligosaccharide---protein glycosyltransferase: STT3B (103590881), STT3A (103608912); dolichyl-diphosphooligosaccharide---protein glycosyltransferase subunit 1 (ribophorin I): RPN1 (103584203); dolichyl-diphosphooligosaccharide---protein glycosyltransferase subunit 2 (ribophorin II): RPN2 (103592608); dolichyl-diphosphooligosaccharide---protein glycosyltransferase subunit DAD1/OST2: DAD1 (103605475); dolichyl-diphosphooligosaccharide---protein glycosyltransferase subunit DDOST/WBP1: DDOST (103606042); dolichyl-diphosphooligosaccharide---protein glycosyltransferase subunit MAGT1/TUSC3: TUSC3 (103591665), MAGT1 (103609949); oligosaccharyltransferase complex subunit OSTC: OSTC (103593708); transmembrane protein 258: TMEM258 (103604813); dolichyl-diphosphooligosaccharide--protein glycosyltransferase subunit KCP2: KRTCAP2 (103596194).
  Dolichol => Dolichyl phosphate. CTP + Dolichol <=> CDP + Dolichyl phosphate (R01018, EC 2.7.1.108). Catalysed by dolichol kinase: DOLK (103595918).
  GDP-mannose + Dolichyl phosphate => Dolichyl phosphate D-mannose. GDP-mannose + Dolichyl phosphate <=> GDP + Dolichyl phosphate D-mannose (R01009, EC 2.4.1.83). Catalysed by dolichol-phosphate mannosyltransferase: DPM1 (103585056); dolichol phosphate-mannose biosynthesis regulatory protein: DPM2 (103589009); dolichol-phosphate mannosyltransferase subunit 3: DPM3 (103608374).
  (GlcNAc)2 (Man)5 (Asn)1 => (GlcNAc)3 (Man)5 (Asn)1. UDP-N-acetyl-D-glucosamine + G00012 <=> UDP + G00013 (R05983, EC 2.4.1.101). Catalysed by alpha-1,3-mannosyl-glycoprotein beta-1,2-N-acetylglucosaminyltransferase: MGAT1 (103590307).
  Dolichyl diphosphate => Dolichyl phosphate. Dolichyl diphosphate + H2O <=> Dolichyl phosphate + Orthophosphate (R01004, EC 3.6.1.43). Catalysed by dolichyldiphosphatase: DOLPP1 (103595956), 103595979.
  Polyprenol => Dolichol. Dolichol + NADP+ <=> Polyprenol + NADPH + H+ (R12299, EC 1.3.1.94). Catalysed by 3-oxo-5-alpha-steroid 4-dehydrogenase 3 / polyprenol reductase: SRD5A3 (103597798).
  Polyprenol => ditrans,polycis-Polyprenal. Polyprenol + NAD+ <=> ditrans,polycis-Polyprenal + NADH + H+ (R13402, EC 1.1.1.441). Catalysed by polyprenol dehydrogenase [NAD(P)H]: DHRSX (103586851).
  ditrans,polycis-Polyprenal => Dolichal. Dolichal + NADP+ <=> ditrans,polycis-Polyprenal + NADPH + H+ (R13444, EC 1.3.1.94). Catalysed by 3-oxo-5-alpha-steroid 4-dehydrogenase 3 / polyprenol reductase: SRD5A3.
  Dolichal => Dolichol. Dolichol + NADP+ <=> Dolichal + NADPH + H+ (R13403, EC 1.1.1.441). Catalysed by polyprenol dehydrogenase [NAD(P)H]: DHRSX.

Interactions and regulation (reference wiring, genes placed by orthology):
  Key: -> activation, -| inhibition, => induced expression, =| repressed expression, --- binding, -+- dissociation, ..> indirect effect, -/- lost interaction, ... state change.
  MAN1B1 is linked to MAN1C1/MAN1A1 (relation type not given)
  MAN1C1/MAN1A1 is linked to MGAT1 (relation type not given)

Other genes on the map:
  ST6GAL2 (103594142): beta-galactoside alpha-2,6-sialyltransferase 2 [K00779; EC 2.4.3.1]

Compounds on the reference map, across all species:
GDP-mannose; Dolichyl phosphate; Dolichol; Dolichyl diphosphate; Dolichyl beta-D-glucosyl phosphate; Protein asparagine; Dolichyl phosphate D-mannose; Polyprenol; ditrans,polycis-Polyprenal; Dolichal; N-Acetyl-D-glucosaminyldiphosphodolichol; N,N'-Chitobiosyldiphosphodolichol; (GlcNAc)2 (Man)1 (PP-Dol)1; (GlcNAc)2 (Man)2 (PP-Dol)1; (GlcNAc)2 (Man)3 (PP-Dol)1; (GlcNAc)2 (Man)5 (PP-Dol)1; (GlcNAc)2 (Man)9 (PP-Dol)1; (Glc)3 (GlcNAc)2 (Man)9 (PP-Dol)1; (Glc)3 (GlcNAc)2 (Man)9 (Asn)1; (Glc)1 (GlcNAc)2 (Man)9 (Asn)1; (GlcNAc)2 (Man)9 (Asn)1; (GlcNAc)2 (Man)5 (Asn)1; (GlcNAc)3 (Man)5 (Asn)1; (GlcNAc)3 (Man)3 (Asn)1; (GlcNAc)4 (Man)3 (Asn)1; Core fucose; (Gal)2 (GlcNAc)4 (LFuc)1 (Man)3 (Asn)1; DS 3; (GlcNAc)5 (Man)3 (Asn)1; (GlcNAc)5 (Man)3 (Asn)1; (GlcNAc)6 (Man)3 (Asn)1; (GlcNAc)7 (Man)3 (Asn)1; (Glc)2 (GlcNAc)2 (Man)9 (Asn)1; (GlcNAc)2 (Man)4 (PP-Dol)1; (GlcNAc)2 (Man)6 (PP-Dol)1; (GlcNAc)2 (Man)7 (PP-Dol)1; (GlcNAc)2 (Man)8 (PP-Dol)1; (Glc)1 (GlcNAc)2 (Man)9 (PP-Dol)1; (Glc)2 (GlcNAc)2 (Man)9 (PP-Dol)1; (GlcNAc)2 (Man)8 (Asn)1

Modules complete in this genome:
  N-glycan precursor biosynthesis (M00055)
  N-glycosylation by oligosaccharyltransferase (M00072)
  N-glycan precursor trimming (M00073)
  N-glycan biosynthesis, complex type (M00075)

Related pathways:
  Fructose and mannose metabolism; Other glycan degradation; Various types of N-glycan biosynthesis; Mannose type O-glycan biosynthesis; Amino sugar and nucleotide sugar metabolism; Glycosaminoglycan biosynthesis - keratan sulfate; Glycosylphosphatidylinositol (GPI)-anchor biosynthesis; Terpenoid backbone biosynthesis
